One subsystem of EMBL GEMs Sphingomonas phyllosphaerae FA2, a genome-scale metabolic model of Sphingomonas phyllosphaerae FA2: 20 reactions and 17 genes.
The model file names no subsystems; reactions are grouped by the subsystem or pathway that their identifiers have in BiGG, VMH, KEGG or MetaCyc, so a group may be only a fragment of its pathway.

reaction | equation | compartment | EC | gene rule | PMID
3-hydroxyisobutyryl-CoA hydrolase | H2O + (S)-3-Hydroxyisobutyryl-CoA -> Coenzyme A + H+ + 3-Hydroxy-2-methylpropanoate | cytosol | 3.1.2.4 | - | -
3-hydroxyisobutyrate dehydrogenase | Nicotinamide adenine dinucleotide + 3-Hydroxy-2-methylpropanoate -> H+ + Nicotinamide adenine dinucleotide - reduced + (S)-Methylmalonate semialdehyde | cytosol | 1.1.1.35 | WP_028966538.1 | -
Acetolactate synthase | H+ + 2 Pyruvate -> (S)-2-Acetolactate + CO2 | cytosol | 2.2.1.6 | WP_028965305.1 and WP_028965306.1 | -
Ketol-acid reductoisomerase (2,3-dihydroxy-3-methylbutanoate) | (R)-2,3-Dihydroxy-3-methylbutanoate + Nicotinamide adenine dinucleotide phosphate <-> (S)-2-Acetolactate + H+ + Nicotinamide adenine dinucleotide phosphate - reduced | cytosol | 1.1.1.86 | WP_028965304.1 | -
Acyl CoA dehydrogenase  isobutyryl CoA | O2 + 2 Isobutyryl-CoA -> 2 H2O + 2 2-Methylprop-2-enoyl-CoA | cytosol | 1.3.99.2 | WP_028966171.1 | -
Dihydroxy-acid dehydratase (2,3-dihydroxy-3-methylbutanoate) | (R)-2,3-Dihydroxy-3-methylbutanoate -> 3-Methyl-2-oxobutanoate + H2O | cytosol | 4.2.1.9 | WP_028965971.1 or WP_028967278.1 or WP_028967755.1 | -
2-isopropylmalate synthase | 3-Methyl-2-oxobutanoate + Acetyl-CoA + H2O -> 3-Carboxy-3-hydroxy-4-methylpentanoate + Coenzyme A + H+ | cytosol | 2.3.3.13 | WP_028965300.1 | -
2-isopropylmalate hydratase | 2-Isopropylmaleate + H2O <-> 3-Carboxy-3-hydroxy-4-methylpentanoate | cytosol | 4.2.1.33 | WP_028966876.1 or (WP_028966876.1 and WP_028966877.1) | -
Valine dehydrogenase | H2O + Nicotinamide adenine dinucleotide + L-Valine <-> 3-Methyl-2-oxobutanoate + H+ + Nicotinamide adenine dinucleotide - reduced + Ammonium | cytosol | 1.4.1.23, 1.4.1.9 | WP_028965342.1 | -
Valine transaminase | 2-Oxoglutarate + L-Valine <-> 3-Methyl-2-oxobutanoate + L-Glutamate | cytosol | 2.6.1.6 | WP_051272928.1 | -
Isoleucine transaminase | 2-Oxoglutarate + L-Isoleucine <-> (S)-3-Methyl-2-oxopentanoate + L-Glutamate | cytosol | 2.6.1.42 | WP_051272928.1 | -
Leucine transaminase | 2-Oxoglutarate + L-Leucine <-> 4-Methyl-2-oxopentanoate + L-Glutamate | cytosol | 2.6.1.67 | WP_051272928.1 | -
L leucine dehydrogenase | H2O + L-Leucine + Nicotinamide adenine dinucleotide <-> 4-Methyl-2-oxopentanoate + H+ + Nicotinamide adenine dinucleotide - reduced + Ammonium | cytosol | 1.4.1.9 | WP_028965342.1 | -
3-isopropylmalate dehydrogenase | 3-Carboxy-2-hydroxy-4-methylpentanoate + Nicotinamide adenine dinucleotide -> 3-Carboxy-4-methyl-2-oxopentanoate + H+ + Nicotinamide adenine dinucleotide - reduced | cytosol | 1.1.1.85 | WP_028967888.1 | -
2-Oxo-4-methyl-3-carboxypentanoate decarboxylation | 3-Carboxy-4-methyl-2-oxopentanoate + H+ -> 4-Methyl-2-oxopentanoate + CO2 | cytosol | 1.1.1.85 | none (spontaneous) | -
3-isopropylmalate dehydratase | 3-Carboxy-2-hydroxy-4-methylpentanoate <-> 2-Isopropylmaleate + H2O | cytosol | 4.2.1.33 | WP_028966876.1 or (WP_028966876.1 and WP_028966877.1) | -
L-threonine deaminase | L-Threonine -> 2-Oxobutanoate + Ammonium | cytosol | 4.3.1.19 | WP_028965142.1 or WP_028967786.1 or WP_037488107.1 | -
2-aceto-2-hydroxybutanoate synthase | 2-Oxobutanoate + H+ + Pyruvate -> (S)-2-Aceto-2-hydroxybutanoate + CO2 | cytosol | 2.2.1.6 | WP_028965305.1 and WP_028965306.1 | -
Ketol-acid reductoisomerase (2-Acetolactate) | (S)-2-Aceto-2-hydroxybutanoate + H+ + Nicotinamide adenine dinucleotide phosphate - reduced <-> (R)-2,3-Dihydroxy-3-methylpentanoate + Nicotinamide adenine dinucleotide phosphate | cytosol | 1.1.1.86 | WP_028965304.1 | -
Dihydroxy-acid dehydratase (2,3-dihydroxy-3-methylpentanoate) | (R)-2,3-Dihydroxy-3-methylpentanoate -> (S)-3-Methyl-2-oxopentanoate + H2O | cytosol | 4.2.1.9 | WP_028965971.1 or WP_028967278.1 or WP_028967755.1 | -

Subsystem: Valine, leucine, and isoleucine metabolism